A KEGG organism pathway
Organism: Musa acuminata (dessert banana) (Eukaryotes > Plants > Monocots > Banana family)
The steps and any description are KEGG's general ones. This genome's genes are matched to them by orthology.

[Reaction sequence 1]
(1) L-Glutamate => gamma-L-Glutamyl-L-cysteine. ATP + L-Glutamate + L-Cysteine <=> ADP + Orthophosphate + gamma-L-Glutamyl-L-cysteine (R00894, EC 6.3.2.2). Catalysed by glutamate---cysteine ligase: 103986183, 103969020.
(2) gamma-L-Glutamyl-L-cysteine => Glutathione. ATP + gamma-L-Glutamyl-L-cysteine + Glycine <=> ADP + Orthophosphate + Glutathione (R00497, EC 6.3.2.3). Catalysed by glutathione synthase: 103971843.

[Further reactions]
gamma-L-Glutamyl-L-cysteine => L-Cysteine + 5-Oxoproline. gamma-L-Glutamyl-L-cysteine <=> 5-Oxoproline + L-Cysteine (R02743, EC 4.3.2.9). Catalysed by gamma-glutamylcyclotransferase, plant: 103976860, 103977548, 103973129, 103996023, 103991763.
5-Oxoproline => L-Glutamate. ATP + 5-Oxoproline + 2 H2O <=> ADP + Orthophosphate + L-Glutamate (R00251, EC 3.5.2.9). Catalysed by 5-oxoprolinase (ATP-hydrolysing): 103996908.
NADPH + Glutathione disulfide => NADP+ + Glutathione. 2 Glutathione + NADP+ <=> Glutathione disulfide + NADPH + H+ (R00115, EC 1.8.1.7). Catalysed by glutathione reductase (NADPH): 103988968, 103979915, 103974926, 103972994.
Glutathione => Glutathione disulfide. Hydrogen peroxide + 2 Glutathione <=> Glutathione disulfide + 2 H2O (R00274, EC 1.11.1.9). Catalysed by glutathione peroxidase: 103991955, GPX (103970350), 103982674, 103985352, 103973267.
Glutathione => Cys-Gly + L-Glutamate. Glutathione + H2O <=> Cys-Gly + L-Glutamate (R00494, EC 3.4.19.13). Catalysed by gamma-glutamyltranspeptidase / glutathione hydrolase / leukotriene-C4 hydrolase: 103987881, 103985170, 103988889.
Cys-Gly => Glycine + L-Cysteine. Cys-Gly + H2O <=> L-Cysteine + Glycine (R00899, EC 3.4.11.1, 3.4.11.2). Catalysed by leucyl aminopeptidase: 103992278, 103996327; aminopeptidase N: 103973393.
Glutathione <=> Glutathione disulfide. Dehydroascorbate + 2 Glutathione <=> Glutathione disulfide + Ascorbate (R01108, EC 1.8.5.1). Catalysed by glutathione dehydrogenase/transferase: 103972319, 103972337, 103990147, 103992197.
Glutathione + L-Amino acid => (5-L-Glutamyl)-L-amino acid + Cys-Gly. Glutathione + L-Amino acid <=> Cys-Gly + (5-L-Glutamyl)-L-amino acid (R01262, EC 2.3.2.2). Catalysed by gamma-glutamyltranspeptidase / glutathione hydrolase / leukotriene-C4 hydrolase: 103987881, 103985170, 103988889.
(5-L-Glutamyl)-L-amino acid <=> 5-Oxoproline + L-Amino acid (R03749, EC 4.3.2.9). Catalysed by gamma-glutamylcyclotransferase, plant: 103976860, 103977548, 103973129, 103996023, 103991763.
RX + Glutathione => R-S-Glutathione. RX + Glutathione <=> Halide + R-S-Glutathione (R03522, EC 2.5.1.18). Catalysed by glutathione S-transferase: 103971959, 103989732, 103999063, 103999064, 103999066, 103999067, 103999068, 103999069, 103999070, 103999071, 103999072, 103996924, 103981216, 103976762, 103982403, 103972380, 103985287, 103984645, 103984646, 103984648, GSTF1 (103970024), 103975822, 103970644, 103999408, 103984202, 103980638, 103994318, 103995434, 104000389, 103997659, 103986243, 103999735, GSTL1 (103999863), 103968552, 103968336, 103993924, 103993843, 103976154, 103994758, 103997954, 103989347, 103973270, 103973269, 103978877, 108951690, 103984516, 103974966, 103974488, 103975057; glutathione dehydrogenase/transferase: 103972319, 103972337, 103990147, 103992197.
R-S-Glutathione => R-S-Cysteinylglycine + L-Glutamate. R-S-Glutathione + H2O <=> R-S-Cysteinylglycine + L-Glutamate (R03916, EC 2.3.2.2). Catalysed by gamma-glutamyltranspeptidase / glutathione hydrolase / leukotriene-C4 hydrolase: 103987881, 103985170, 103988889.
R-S-Cysteinylglycine => S-Substituted L-cysteine + Glycine. R-S-Cysteinylglycine + H2O <=> S-Substituted L-cysteine + Glycine (R04951, EC 3.4.11.1, 3.4.11.2). Catalysed by leucyl aminopeptidase: 103992278, 103996327; aminopeptidase N: 103973393.
Glutathione => Glutathione disulfide. 2 Glutathione + ROOH <=> Glutathione disulfide + H2O + ROH (R12578, EC 1.11.1.27). Catalysed by peroxiredoxin 6: 103971996, 103973703.
Tryparedoxin => Tryparedoxin disulfide. 2'-Deoxyribonucleoside diphosphate + Tryparedoxin disulfide + H2O <=> Ribonucleoside diphosphate + Tryparedoxin (R08363, EC 1.17.4.1). Catalysed by ribonucleoside-diphosphate reductase subunit M1: 103971825, 103988520; ribonucleoside-diphosphate reductase subunit M2: 103996665, 103987117, 103988625, 103999358.
Trypanothione => Trypanothione disulfide. 2'-Deoxyribonucleoside diphosphate + Trypanothione disulfide + H2O <=> Ribonucleoside diphosphate + Trypanothione (R08364, EC 1.17.4.1). Catalysed by ribonucleoside-diphosphate reductase subunit M1: 103971825, 103988520; ribonucleoside-diphosphate reductase subunit M2: 103996665, 103987117, 103988625, 103999358.
NADP+ => NADPH. Isocitrate + NADP+ <=> 2-Oxoglutarate + CO2 + NADPH + H+ (R00267, EC 1.1.1.42). Catalysed by isocitrate dehydrogenase: 103980394, 103991634, 103976616, 103972343, 103989910.
NADP+ => NADPH. 6-Phospho-D-gluconate + NADP+ <=> D-Ribulose 5-phosphate + CO2 + NADPH + H+ (R01528, EC 1.1.1.44). Catalysed by 6-phosphogluconate dehydrogenase: 103975241, 103983842, 103978425, 103973250.
NADP+ => NADPH. beta-D-Glucose 6-phosphate + NADP+ <=> D-Glucono-1,5-lactone 6-phosphate + NADPH + H+ (R02736, EC 1.1.1.363, 1.1.1.49). Catalysed by glucose-6-phosphate 1-dehydrogenase: 103987991, 103996001, 103997189, 103989311, 103993794, 104000681, 103970427.
Ascorbate => Dehydroascorbate. Ascorbate + Hydrogen peroxide <=> Dehydroascorbate + 2 H2O (R00644, EC 1.11.1.11). Catalysed by L-ascorbate peroxidase: 103969335, 103989729, APX (103984165), 103985795, 103991735, 103992108, 103968393, 103971212, 103989062.
Putrescine => Spermidine. S-Adenosylmethioninamine + Putrescine <=> 5'-Methylthioadenosine + Spermidine (R01920, EC 2.5.1.16). Catalysed by spermidine synthase: 103980744, 103981537, 103972693, 103996309, 103993837.
Cadaverine => Aminopropylcadaverine. S-Adenosylmethioninamine + Cadaverine <=> 5'-Methylthioadenosine + Aminopropylcadaverine (R08359, EC 2.5.1.16). Catalysed by spermidine synthase: 103980744, 103981537, 103972693, 103996309, 103993837.

[Compounds on the reference map, across all species]
NADPH; NADP+; Acetyl-CoA; L-Glutamate; Glycine; Glutathione; Ascorbate; L-Ornithine; L-Cysteine; Glutathione disulfide; Putrescine; L-Amino acid; Spermidine; gamma-L-Glutamyl-L-cysteine; Spermine; RX; Cys-Gly; Cadaverine; 5-Oxoproline; Trypanothione; R-S-Glutathione; Trypanothione disulfide; Bis-gamma-glutamylcystine; (5-L-Glutamyl)-L-amino acid; Dehydroascorbate; S-Substituted L-cysteine; S-Substituted N-acetyl-L-cysteine; R-S-Cysteinylglycine; Glutathionylspermidine; Glutathionylspermine; Bis(glutathionyl)spermine; Bis(glutathionyl)spermine disulfide; Aminopropylcadaverine; Glutathionylaminopropylcadaverine; Homotrypanothione; Homotrypanothione disulfide; Tryparedoxin; Tryparedoxin disulfide

This pathway is Glutathione metabolism - Musa acuminata (dessert banana).
KEGG pathway mus00480
Class: Metabolism > Metabolism of other amino acids

[Modules complete in this genome]
Glutathione biosynthesis, glutamate => glutathione (M00118)

[Related pathways]
Arginine biosynthesis; Alanine, aspartate and glutamate metabolism; Cysteine and methionine metabolism; Taurine and hypotaurine metabolism; Cyanoamino acid metabolism
